Organism: Petunia axillaris
Source: MapMan bin assignment (PLAZA 5.0)

Genes assigned to this bin (1):
- Peaxi162Scf00089g00632

MapMan bin: Multi-process regulation > circadian clock system > transcriptional CCA1 coregulator (CSU4)
Identifier: 27.1.2
Parent bin: Multi-process regulation > circadian clock system
